Organism: Morganella psychrotolerans. Proteins placed by automatic annotation (unreviewed entries).

Sub-pathway: lipid IV(A) from (3R)-3-hydroxytetradecanoyl-[acyl-carrier-protein] and UDP-N-acetyl-alpha-D-glucosamine
Step 1 of 6: acyl-[acyl-carrier-protein]--UDP-N-acetylglucosamine O-acyltransferase (EC 2.3.1.129). Genes: lpxA (AYY18_18260, A0A1B8H1W1)
  a (3R)-hydroxyacyl-[ACP] + UDP-N-acetyl-alpha-D-glucosamine = a UDP-3-O-[(3R)-3-hydroxyacyl]-N-acetyl-alpha-D-glucosamine + holo-[ACP] [RHEA:67812]
Step 2 of 6: UDP-3-O-acyl-N-acetylglucosamine deacetylase (EC 3.5.1.108). Genes: lpxC (AYY18_08540, A0A1B8HFM1)
  a UDP-3-O-[(3R)-3-hydroxyacyl]-N-acetyl-alpha-D-glucosamine + H2O = a UDP-3-O-[(3R)-3-hydroxyacyl]-alpha-D-glucosamine + acetate [RHEA:67816]
Step 3 of 6: UDP-3-O-(3-hydroxymyristoyl)glucosamine N-acyltransferase (EC 2.3.1.191). Genes: lpxD (AYY18_18250, A0A1B8HMK9)
  a UDP-3-O-[(3R)-3-hydroxyacyl]-alpha-D-glucosamine + a (3R)-hydroxyacyl-[ACP] = a UDP-2-N,3-O-bis[(3R)-3-hydroxyacyl]-alpha-D-glucosamine + holo-[ACP] + H(+) [RHEA:53836]
  UDP-3-O-[(3R)-3-hydroxytetradecanoyl]-alpha-D-glucosamine + (3R)-hydroxytetradecanoyl-[ACP] = UDP-2-N,3-O-bis[(3R)-3-hydroxytetradecanoyl]-alpha-D-glucosamine + holo-[ACP] + H(+) [RHEA:17817]
Step 4 of 6: UDP-2,3-diacylglucosamine diphosphatase (EC 3.6.1.54). Genes: lpxH (AYY18_18815, A0A1B8HLA4)
  UDP-2-N,3-O-bis[(3R)-3-hydroxytetradecanoyl]-alpha-D-glucosamine + H2O = 2-N,3-O-bis[(3R)-3-hydroxytetradecanoyl]-alpha-D-glucosaminyl 1-phosphate + UMP + 2 H(+) [RHEA:25213]
Step 5 of 6: lipid-A-disaccharide synthase (EC 2.4.1.182). Genes: lpxB (AYY18_18265, A0A1B8HML6)
  a lipid X + a UDP-2-N,3-O-bis[(3R)-3-hydroxyacyl]-alpha-D-glucosamine = a lipid A disaccharide + UDP + H(+) [RHEA:67828]
  2-N,3-O-bis[(3R)-3-hydroxytetradecanoyl]-alpha-D-glucosaminyl 1-phosphate + UDP-2-N,3-O-bis[(3R)-3-hydroxytetradecanoyl]-alpha-D-glucosamine = lipid A disaccharide (E. coli) + UDP + H(+) [RHEA:22668]
Step 6 of 6: tetraacyldisaccharide 4'-kinase (EC 2.7.1.130). Genes: lpxK (AYY18_09505, A0A1B8H554)
  a lipid A disaccharide + ATP = a lipid IVA + ADP + H(+) [RHEA:67840]

Pathway: lipid IV(A) biosynthesis (glycolipid biosynthesis) in Morganella psychrotolerans.
